Riboflavin metabolism - Marinobacterium sediminicola
KEGG pathway msec00740
Organism: Marinobacterium sediminicola (Prokaryotes > Bacteria > other Gammaproteobacteria > Marinobacterium)
Genes are placed on KEGG's reference pathway by orthology. The organism may not use every step.
Class: Metabolism > Metabolism of cofactors and vitamins

Riboflavin biosynthesis, plants and bacteria, GTP => riboflavin/FMN/FAD (module M00125, complete in this genome)
1) GTP => 2,5-Diamino-6-(5-phospho-D-ribosylamino)pyrimidin-4(3H)-one. GTP + 4 H2O <=> Formate + 2,5-Diamino-6-(5-phospho-D-ribosylamino)pyrimidin-4(3H)-one + 2 Orthophosphate (R00425, EC 3.5.4.25). Catalysed by GTP cyclohydrolase II: ribA (LN244_01695); 3,4-dihydroxy 2-butanone 4-phosphate synthase / GTP cyclohydrolase II: ribB (LN244_01670).
2) 2,5-Diamino-6-(5-phospho-D-ribosylamino)pyrimidin-4(3H)-one => 5-Amino-6-(5'-phosphoribosylamino)uracil. 2,5-Diamino-6-(5-phospho-D-ribosylamino)pyrimidin-4(3H)-one + H2O <=> 5-Amino-6-(5'-phosphoribosylamino)uracil + Ammonia (R03459, EC 3.5.4.26). Catalysed by diaminohydroxyphosphoribosylaminopyrimidine deaminase / 5-amino-6-(5-phosphoribosylamino)uracil reductase: ribD (LN244_01660).
3) 5-Amino-6-(5'-phosphoribosylamino)uracil => 5-Amino-6-(5'-phospho-D-ribitylamino)uracil. 5-Amino-6-(5'-phospho-D-ribitylamino)uracil + NADP+ <=> 5-Amino-6-(5'-phosphoribosylamino)uracil + NADPH + H+ (R03458, EC 1.1.1.193). Catalysed by diaminohydroxyphosphoribosylaminopyrimidine deaminase / 5-amino-6-(5-phosphoribosylamino)uracil reductase: ribD.
4) 5-Amino-6-(5'-phospho-D-ribitylamino)uracil => 5-Amino-6-(1-D-ribitylamino)uracil. 5-Amino-6-(5'-phospho-D-ribitylamino)uracil + H2O <=> 5-Amino-6-(1-D-ribitylamino)uracil + Orthophosphate (R07280, EC 3.1.3.104). Catalysed by FMN hydrolase / 5-amino-6-(5-phospho-D-ribitylamino)uracil phosphatase: LN244_15600.
5) New starting compound: D-Ribulose 5-phosphate => L-3,4-Dihydroxybutan-2-one 4-phosphate. D-Ribulose 5-phosphate <=> L-3,4-Dihydroxybutan-2-one 4-phosphate + Formate (R07281, EC 4.1.99.12). Catalysed by 3,4-dihydroxy 2-butanone 4-phosphate synthase / GTP cyclohydrolase II: ribB.
6) 5-Amino-6-(1-D-ribitylamino)uracil + L-3,4-Dihydroxybutan-2-one 4-phosphate => 6,7-Dimethyl-8-(D-ribityl)lumazine. 5-Amino-6-(1-D-ribitylamino)uracil + L-3,4-Dihydroxybutan-2-one 4-phosphate <=> 6,7-Dimethyl-8-(D-ribityl)lumazine + 2 H2O + Orthophosphate (R04457, EC 2.5.1.78). Catalysed by 6,7-dimethyl-8-ribityllumazine synthase: ribE (LN244_01675).
7) 6,7-Dimethyl-8-(D-ribityl)lumazine => Riboflavin. 2 6,7-Dimethyl-8-(D-ribityl)lumazine <=> Riboflavin + 5-Amino-6-(1-D-ribitylamino)uracil (R00066, EC 2.5.1.9). Catalysed by riboflavin synthase: LN244_01665, LN244_09515.
8) Riboflavin => FMN. ATP + Riboflavin <=> ADP + FMN (R00549, EC 2.7.1.26). Catalysed by riboflavin kinase / FMN adenylyltransferase: ribF (LN244_15045).
9) FMN => FAD. ATP + FMN <=> Diphosphate + FAD (R00161, EC 2.7.7.2). Catalysed by riboflavin kinase / FMN adenylyltransferase: ribF.

Further reactions
- FMN => Riboflavin. FMN + H2O <=> Riboflavin + Orthophosphate (R00548, EC 3.1.3.102). Catalysed by FMN hydrolase / 5-amino-6-(5-phospho-D-ribitylamino)uracil phosphatase: LN244_15600.
- FMN => Reduced FMN. Reduced FMN + NAD+ <=> FMN + NADH + H+ (R05705, EC 1.5.1.36). Catalysed by 4-hydroxyphenylacetate 3-hydroxylase, reductase component: LN244_04785, LN244_11495, LN244_12260.
- Reduced FMN => Dimethylbenzimidazole. Reduced FMN + Oxygen <=> Dimethylbenzimidazole + D-Erythrose 4-phosphate + H2O (R09083, EC 1.13.11.79). Catalysed by 5,6-dimethylbenzimidazole synthase: bluB (LN244_01045).
- Dimethylallyl phosphate + Reduced FMN => Prenylated FMNH2. Dimethylallyl phosphate + Reduced FMN <=> Prenylated FMNH2 + Orthophosphate (R11225, EC 2.5.1.129). Catalysed by flavin prenyltransferase: LN244_03960.
- Riboflavin => Reduced riboflavin. Reduced riboflavin + NAD+ <=> Riboflavin + NADH + H+ (R09750, EC 1.5.1.36). Catalysed by 4-hydroxyphenylacetate 3-hydroxylase, reductase component: LN244_04785, LN244_11495, LN244_12260.
- FAD => FADH2. FADH2 + NAD+ <=> FAD + NADH + H+ (R09748, EC 1.5.1.36). Catalysed by 4-hydroxyphenylacetate 3-hydroxylase, reductase component: LN244_04785, LN244_11495, LN244_12260.
- Dimethylallyl diphosphate => Dimethylallyl phosphate. Dimethylallyl diphosphate + H2O <=> Dimethylallyl phosphate + Orthophosphate (R12896, EC 3.6.1.-). Catalysed by ADP-ribose diphosphatase: LN244_01975.

Modules complete in this genome
- Riboflavin biosynthesis, plants and bacteria, GTP => riboflavin/FMN/FAD (M00125)
